Gut microbiome atlas model msp_1288: Taurine and hypotaurine metabolism
Organism: unclassified Clostridiales 2 (metagenomic species pangenome msp_1288)
4 reactions.
The model file names no subsystems; reactions are grouped by the subsystem or pathway that their identifiers have in BiGG, VMH, KEGG or MetaCyc, so a group may be only a fragment of its pathway.

reaction | equation | compartment | EC | gene rule | PMID
rxn00173: Acetyl-CoA:orthophosphate acetyltransferase | Phosphate + Acetyl-CoA + H+ ⇌ CoA + Acetylphosphate | cytosol | 2.3.1.8 | - | -
rxn00225: ATP:acetate phosphotransferase | ADP + Acetylphosphate → ATP + Acetate + H+ | cytosol | 2.7.2.1, 2.7.2.15 | - | -
rxn01233: Taurine:2-oxoglutarate aminotransferase | 2-Oxoglutarate + Taurine ⇌ L-Glutamate + Sulfoacetaldehyde | cytosol | 2.6.1.55 | - | -
rxn01758 | H2O + NAD + 3-Sulfinoalanine → NADH + H+ + L-Cysteate | cytosol | - | - | -